Root elongation

Organism: Oryza punctata
Source: Plant Reactome R-OPU-9675508

Inferred computationally, by protein orthology, from the curated rice pathway; names of forms and residue numbers follow that pathway's proteins.

Parent pathway: Root structure development

Steps (the source gives no order):

1. Expression of ARF1
Outputs: OPUNC01G08500
Location: nucleoplasm

2. Expression of MKK4
Outputs: OPUNC02G32470
Location: nucleoplasm

3. Expression of MKK5
Outputs: OPUNC06G05620
Location: mitochondrial matrix

4. Expression of MPK3
Outputs: OPUNC03G12710
Location: nucleoplasm

5. Expression of MPK6
Outputs: OPUNC06G03450
Location: nucleoplasm
Activators (+): IAA
Negative regulators: OPUNC06G05070
Where:
  IAA = indole-3-acetic acid

Participating genes (6): OPUNC01G08500, OPUNC02G32470, OPUNC03G12710, OPUNC06G03450, OPUNC06G05070, OPUNC06G05620